Regulon: RrC29129_p1 targets
Species: Raphanus raphanistrum
Database: PlantRegMap
Method: promoter scan with the factor's binding motif, no further support

Genes with the motif in their promoter (788):
RrC10020_p2 RrC10044_p1 RrC10059_p3 RrC10075_p1 RrC10101_p1 RrC1011_p6 RrC10137_p2 RrC10149_p2 RrC1016_p4 RrC10240_p1 RrC10255_p1 RrC10266_p1 RrC10298_p2 RrC102_p8 RrC10396_p1 RrC1044_p1 RrC10454_p1 RrC10501_p2 RrC1051_p2 RrC10521_p3 RrC1053_p5 RrC1055_p1 RrC1056_p2 RrC10612_p1 RrC10679_p1
RrC10686_p1 RrC106_p4 RrC10770_p1 RrC1078_p9 RrC10847_p1 RrC1087_p2 RrC10896_p2 RrC1092_p3 RrC10965_p1 RrC1096_p4 RrC109_p10 RrC109_p11 RrC1100_p1 RrC1117_p6 RrC1117_p8 RrC1119_p1 RrC11282_p1 RrC11333_p1 RrC11448_p1 RrC11454_p1 RrC1145_p2 RrC1149_p1 RrC1149_p2 RrC11536_p1 RrC11541_p2
RrC11656_p1 RrC1182_p1 RrC11839_p1 RrC11854_p1 RrC11895_p2 RrC11922_p1 RrC11944_p1 RrC11944_p2 RrC11971_p3 RrC12049_p2 RrC120_p9 RrC12150_p2 RrC12310_p1 RrC12321_p1 RrC12379_p1 RrC1238_p1 RrC1240_p3 RrC124_p6 RrC1258_p1 RrC12676_p1 RrC1273_p3 RrC12762_p1 RrC12803_p1 RrC1285_p4 RrC12902_p1
RrC12902_p2 RrC1290_p5 RrC12938_p2 RrC12960_p1 RrC1298_p1 RrC1300_p2 RrC13029_p1 RrC1303_p4 RrC13072_p1 RrC1308_p2 RrC1314_p2 RrC13169_p1 RrC13207_p3 RrC1325_p2 RrC1325_p5 RrC1332_p5 RrC13338_p2 RrC13496_p2 RrC13508_p1 RrC13608_p1 RrC1360_p5 RrC13649_p1 RrC13664_p1 RrC1369_p2 RrC13764_p1
RrC13799_p1 RrC13879_p1 RrC1397_p5 RrC13_p3 RrC13_p5 RrC14039_p1 RrC14039_p2 RrC1403_p5 RrC14123_p2 RrC14191_p1 RrC14215_p2 RrC14256_p1 RrC14290_p1 RrC142_p8 RrC1446_p5 RrC14529_p1 RrC14530_p1 RrC1459_p3 RrC145_p1 RrC14648_p1 RrC14716_p1 RrC1473_p1 RrC14771_p1 RrC14786_p1 RrC1489_p3
RrC148_p3 RrC1498_p5 RrC14_p16 RrC15005_p1 RrC15034_p1 RrC1508_p4 RrC1516_p5 RrC1516_p6 RrC15175_p1 RrC15380_p2 RrC1544_p5 RrC15523_p1 RrC15551_p2 RrC1555_p3 RrC1560_p2 RrC15621_p2 RrC15650_p1 RrC1567_p3 RrC15695_p1 RrC15720_p1 RrC15748_p2 RrC1575_p4 RrC1585_p2 RrC1588_p4 RrC15904_p1
RrC15946_p2 RrC1594_p3 RrC15976_p1 RrC15_p13 RrC16007_p1 RrC1607_p1 RrC16121_p1 RrC16325_p1 RrC1634_p5 RrC1645_p2 RrC1647_p2 RrC1653_p1 RrC16571_p2 RrC1660_p4 RrC16654_p1 RrC1670_p3 RrC16717_p2 RrC16837_p2 RrC16857_p1 RrC16_p3 RrC17005_p1 RrC17065_p2 RrC17109_p2 RrC1711_p2 RrC17157_p1
RrC1719_p1 RrC1719_p2 RrC1719_p3 RrC171_p6 RrC17316_p1 RrC17356_p1 RrC17358_p1 RrC1738_p2 RrC1739_p5 RrC174_p6 RrC174_p7 RrC17519_p2 RrC17519_p3 RrC1756_p2 RrC1762_p4 RrC1762_p5 RrC17653_p1 RrC1768_p3 RrC1774_p5 RrC17768_p1 RrC1778_p3 RrC17805_p1 RrC17816_p2 RrC17899_p1 RrC178_p4
RrC17936_p1 RrC1799_p1 RrC17_p12 RrC18003_p1 RrC1800_p3 RrC1805_p4 RrC1806_p3 RrC1811_p5 RrC1811_p7 RrC18181_p1 RrC1824_p1 RrC182_p5 RrC18366_p1 RrC18398_p1 RrC1840_p4 RrC18453_p2 RrC18465_p1 RrC18536_p1 RrC18690_p1 RrC1869_p6 RrC186_p5 RrC18751_p1 RrC1876_p1 RrC1876_p2 RrC187_p1
RrC18846_p1 RrC1892_p3 RrC18963_p1 RrC18971_p2 RrC1898_p5 RrC189_p1 RrC18_p10 RrC18_p11 RrC19124_p1 RrC1918_p3 RrC19191_p1 RrC19205_p1 RrC1922_p4 RrC1938_p2 RrC1957_p2 RrC1963_p5 RrC19826_p1 RrC19842_p1 RrC1984_p3 RrC1987_p5 RrC19888_p1 RrC1990_p1 RrC1_p25 RrC2018_p4 RrC202_p6
RrC2033_p4 RrC20418_p1 RrC2045_p3 RrC2049_p2 RrC20513_p1 RrC20528_p1 RrC20582_p1 RrC20582_p2 RrC20585_p1 RrC2058_p2 RrC20649_p1 RrC2068_p3 RrC20821_p2 RrC20858_p1 RrC2090_p4 RrC20_p11 RrC21042_p1 RrC2117_p7 RrC211_p5 RrC2120_p4 RrC2121_p2 RrC21228_p1 RrC2124_p2 RrC2126_p6 RrC21317_p1
RrC2132_p4 RrC21342_p2 RrC21451_p1 RrC2149_p1 RrC2153_p1 RrC21574_p1 RrC21736_p1 RrC21760_p1 RrC21826_p1 RrC2183_p2 RrC22016_p1 RrC22035_p1 RrC22035_p2 RrC2214_p6 RrC2217_p1 RrC22231_p1 RrC22538_p1 RrC2259_p5 RrC22643_p1 RrC2267_p1 RrC2270_p2 RrC22785_p1 RrC22852_p1 RrC2292_p5 RrC2299_p1
RrC2300_p2 RrC230_p6 RrC2318_p4 RrC23216_p1 RrC23348_p1 RrC23357_p1 RrC23646_p1 RrC2372_p3 RrC2374_p2 RrC2380_p3 RrC2395_p1 RrC2395_p3 RrC239_p1 RrC23_p9 RrC24357_p1 RrC244_p4 RrC2469_p3 RrC24803_p1 RrC2495_p2 RrC249_p8 RrC24_p5 RrC2531_p3 RrC2531_p4 RrC2531_p6 RrC2537_p1
RrC2539_p1 RrC2544_p2 RrC25516_p1 RrC25564_p1 RrC25567_p1 RrC2566_p3 RrC2574_p1 RrC2580_p3 RrC2589_p1 RrC2592_p1 RrC2593_p3 RrC2604_p3 RrC2609_p2 RrC26108_p1 RrC2612_p4 RrC2613_p6 RrC2626_p2 RrC2637_p1 RrC26780_p1 RrC26964_p1 RrC2697_p3 RrC2706_p1 RrC2712_p2 RrC2724_p1 RrC27266_p1
RrC27581_p1 RrC2763_p4 RrC27675_p1 RrC27_p5 RrC2805_p1 RrC28217_p1 RrC2822_p3 RrC283_p8 RrC283_p9 RrC2845_p2 RrC284_p7 RrC2850_p4 RrC2851_p3 RrC2852_p1 RrC2858_p2 RrC2871_p2 RrC28733_p1 RrC2877_p1 RrC2887_p4 RrC2894_p2 RrC29021_p1 RrC2903_p3 RrC2903_p4 RrC2906_p4 RrC2908_p3
RrC2909_p4 RrC2911_p1 RrC2911_p3 RrC2937_p4 RrC2951_p2 RrC2952_p1 RrC29559_p1 RrC2979_p2 RrC30054_p1 RrC3017_p5 RrC3020_p4 RrC302_p4 RrC3042_p3 RrC30471_p1 RrC3051_p1 RrC3054_p1 RrC3056_p1 RrC306_p2 RrC30817_p1 RrC31197_p1 RrC31353_p1 RrC313_p2 RrC313_p3 RrC3142_p2 RrC3145_p1
RrC3149_p3 RrC3159_p5 RrC3169_p1 RrC3171_p5 RrC3181_p2 RrC31903_p1 RrC3197_p1 RrC31_p6 RrC32048_p1 RrC3211_p2 RrC3229_p4 RrC3229_p5 RrC32352_p1 RrC3261_p1 RrC326_p2 RrC3285_p1 RrC32897_p1 RrC32992_p1 RrC32_p10 RrC3301_p2 RrC3312_p2 RrC333_p5 RrC33526_p1 RrC3359_p2 RrC335_p9
RrC3367_p4 RrC336_p5 RrC336_p7 RrC33718_p1 RrC3393_p3 RrC3435_p3 RrC343_p4 RrC3440_p3 RrC3440_p4 RrC3472_p3 RrC35001_p1 RrC3517_p3 RrC3539_p3 RrC35538_p1 RrC3582_p1 RrC3603_p1 RrC36066_p1 RrC360_p6 RrC3612_p3 RrC362_p4 RrC3638_p1 RrC3640_p4 RrC364_p3 RrC364_p4 RrC3656_p1
RrC3662_p2 RrC3672_p4 RrC3679_p2 RrC3683_p1 RrC3702_p2 RrC3713_p1 RrC3719_p2 RrC37208_p1 RrC3723_p2 RrC3745_p3 RrC3747_p3 RrC3769_p4 RrC379_p5 RrC3803_p1 RrC3832_p2 RrC3850_p2 RrC3855_p1 RrC388_p7 RrC38_p12 RrC390_p6 RrC3913_p2 RrC3918_p1 RrC3920_p2 RrC3924_p2 RrC392_p3
RrC3933_p5 RrC3964_p1 RrC3995_p3 RrC3_p4 RrC4007_p3 RrC4039_p3 RrC40_p7 RrC41156_p1 RrC413_p6 RrC4150_p4 RrC4175_p2 RrC4178_p1 RrC418_p4 RrC418_p6 RrC4217_p1 RrC4229_p3 RrC4252_p2 RrC4253_p2 RrC425_p10 RrC426_p5 RrC42878_p1 RrC42898_p1 RrC428_p3 RrC4295_p3 RrC4304_p3
RrC43292_p1 RrC434_p6 RrC4356_p2 RrC4367_p2 RrC4392_p1 RrC4417_p1 RrC4424_p2 RrC4426_p1 RrC4452_p2 RrC4474_p2 RrC4474_p3 RrC4476_p2 RrC4492_p3 RrC4529_p2 RrC452_p1 RrC4533_p2 RrC4538_p2 RrC4541_p1 RrC4564_p2 RrC4567_p2 RrC456_p5 RrC456_p6 RrC4574_p4 RrC4577_p5 RrC4577_p6
RrC4577_p7 RrC4584_p1 RrC4584_p3 RrC4586_p2 RrC45_p2 RrC4600_p1 RrC4607_p1 RrC4612_p1 RrC46136_p1 RrC4621_p1 RrC4649_p3 RrC4650_p2 RrC4654_p2 RrC4663_p7 RrC4673_p1 RrC4710_p3 RrC4719_p1 RrC472_p2 RrC472_p3 RrC4761_p2 RrC4798_p1 RrC4873_p1 RrC487_p1 RrC4890_p3 RrC49104_p1
RrC491_p5 RrC4942_p3 RrC4966_p1 RrC497_p2 RrC499_p5 RrC4_p15 RrC4_p2 RrC5010_p1 RrC5036_p2 RrC506_p7 RrC50_p5 RrC5130_p1 RrC51619_p1 RrC517_p4 RrC5208_p2 RrC5224_p3 RrC5266_p1 RrC528_p2 RrC528_p3 RrC5306_p2 RrC530_p12 RrC5326_p1 RrC5327_p2 RrC5347_p2 RrC535_p6
RrC5365_p1 RrC5405_p1 RrC540_p2 RrC5416_p1 RrC5427_p2 RrC543_p3 RrC544_p7 RrC5457_p1 RrC5464_p1 RrC5500_p2 RrC552_p1 RrC554_p4 RrC5558_p2 RrC558_p2 RrC558_p3 RrC5591_p3 RrC5604_p3 RrC5618_p2 RrC5634_p2 RrC5634_p3 RrC5642_p3 RrC564_p2 RrC5680_p1 RrC5687_p1 RrC570_p2
RrC5741_p1 RrC57671_p1 RrC5781_p2 RrC5792_p2 RrC580_p10 RrC5812_p2 RrC5843_p4 RrC584_p8 RrC5867_p2 RrC5884_p2 RrC591_p10 RrC59492_p1 RrC5957_p3 RrC59_p1 RrC6007_p3 RrC601_p3 RrC6027_p3 RrC6044_p3 RrC604_p7 RrC6067_p1 RrC606_p1 RrC606_p2 RrC6102_p3 RrC610_p3 RrC615_p1
RrC616_p4 RrC61700_p1 RrC6176_p1 RrC61838_p1 RrC6184_p3 RrC6192_p1 RrC6208_p1 RrC620_p3 RrC622_p4 RrC6248_p2 RrC6303_p1 RrC6308_p1 RrC6361_p3 RrC6409_p3 RrC6429_p2 RrC642_p3 RrC6461_p3 RrC6470_p2 RrC6480_p2 RrC6485_p2 RrC6517_p1 RrC651_p4 RrC6545_p1 RrC654_p7 RrC658_p3
RrC6601_p1 RrC6606_p2 RrC660_p1 RrC6612_p2 RrC662_p4 RrC662_p7 RrC6653_p1 RrC6661_p2 RrC6667_p3 RrC6670_p2 RrC6670_p3 RrC6694_p2 RrC6699_p2 RrC6768_p1 RrC6894_p3 RrC6928_p2 RrC6948_p2 RrC6975_p1 RrC6976_p1 RrC6988_p1 RrC701_p9 RrC705_p2 RrC7072_p2 RrC7096_p1 RrC7100_p1
RrC7113_p1 RrC7139_p1 RrC7141_p2 RrC7172_p1 RrC7172_p2 RrC7172_p3 RrC7173_p3 RrC7184_p1 RrC7186_p1 RrC720_p2 RrC721_p4 RrC7265_p2 RrC72_p13 RrC72_p14 RrC7309_p3 RrC7357_p1 RrC736_p6 RrC7380_p2 RrC7416_p2 RrC7428_p2 RrC7460_p2 RrC7516_p2 RrC7544_p3 RrC7556_p4 RrC7569_p4
RrC7580_p1 RrC758_p3 RrC765_p1 RrC765_p5 RrC7670_p2 RrC7733_p1 RrC7733_p2 RrC7780_p4 RrC7781_p2 RrC7793_p1 RrC7794_p2 RrC7824_p1 RrC7827_p2 RrC7845_p1 RrC788_p2 RrC7891_p1 RrC789_p8 RrC7904_p1 RrC791_p7 RrC792_p4 RrC7977_p2 RrC79_p2 RrC801_p6 RrC8031_p2 RrC806_p5
RrC80_p13 RrC8190_p1 RrC8231_p1 RrC8231_p3 RrC825_p1 RrC8326_p1 RrC8378_p3 RrC83_p11 RrC83_p12 RrC8413_p1 RrC8432_p1 RrC845_p5 RrC8499_p1 RrC8554_p1 RrC8586_p1 RrC8662_p4 RrC8714_p1 RrC8749_p1 RrC8749_p2 RrC8763_p1 RrC8800_p2 RrC884_p5 RrC8850_p2 RrC885_p3 RrC8866_p1
RrC8867_p1 RrC8890_p2 RrC890_p3 RrC899_p4 RrC89_p2 RrC9018_p1 RrC9026_p4 RrC9135_p1 RrC917_p6 RrC9222_p1 RrC9235_p1 RrC9252_p1 RrC931_p3 RrC9358_p3 RrC9374_p1 RrC9391_p3 RrC946_p5 RrC9528_p1 RrC9558_p1 RrC959_p4 RrC959_p5 RrC9610_p2 RrC9621_p1 RrC962_p5 RrC9631_p1
RrC9649_p2 RrC965_p2 RrC969_p6 RrC9719_p2 RrC973_p3 RrC973_p5 RrC9767_p1 RrC9775_p2 RrC9781_p2 RrC9888_p2 RrC9916_p2 RrC9957_p2 RrC999_p2
